Target: RGL4
Organism: Homo sapiens
Evidence: text mining, prediction, high-throughput screens or automatic expansion of pathway diagrams; not curated as such by hand
Identifier: Q8IZJ4
Protein name: Ral-GDS-related protein

Text-mined or predicted regulation:
- Transcription factors without a cited paper, each regulates transcription of RGL4: CEBPA, E2F4, ESR1, ETS1, HNF4A, MITF, RUNX1, STAT1, TAL1 [PAZAR, DoRothEA confidence D]